Hexose metabolism in Dellaglioa algida DSM 15638

Class: Carbohydrate metabolism. Proteins placed by automatic annotation (unreviewed entries).

Member: maltose epimerase (EC 5.1.3.21). Genes: FC66_GL001036 (A0A0R1HGZ6)
  alpha-maltose = beta-maltose [RHEA:21228]
